MapMan bin: RNA biosynthesis > RNA polymerase II-dependent transcription > transcription initiation > TATA box-binding protein (TBP) regulation > TBP-associated factor (MOT1)
Species: Quercus lobata
Database: MapMan bin assignment (PLAZA 5.0)
Identifier: 15.3.3.6.2
Parent bin: RNA biosynthesis > RNA polymerase II-dependent transcription > transcription initiation > TATA box-binding protein (TBP) regulation

Genes assigned to this bin (1):
- QL09p044755
